Amino sugar and nucleotide sugar metabolism - Lysinibacillus pakistanensis
KEGG pathway lpak00520
Organism: Lysinibacillus pakistanensis (Prokaryotes > Bacteria > Bacilli > Lysinibacillus)
The steps and any description are KEGG's general ones. This genome's genes are matched to them by orthology.
Class: Metabolism > Glycan biosynthesis and metabolism

UDP-MurNAc biosynthesis, Fru-6P => UDP-MurNAc (module M00995, complete in this genome):
(1) D-Fructose 6-phosphate => D-Glucosamine 6-phosphate. L-Glutamine + D-Fructose 6-phosphate <=> L-Glutamate + D-Glucosamine 6-phosphate (R00768, EC 2.6.1.16). Catalysed by glutamine---fructose-6-phosphate transaminase (isomerizing): glmS (GDS87_23190).
(2) D-Glucosamine 6-phosphate <=> alpha-D-Glucosamine 1-phosphate. alpha-D-Glucosamine 1-phosphate <=> D-Glucosamine 6-phosphate (R02060, EC 5.4.2.10). Catalysed by phosphoglucosamine mutase: GDS87_23200.
(3) alpha-D-Glucosamine 1-phosphate => N-Acetyl-alpha-D-glucosamine 1-phosphate. Acetyl-CoA + alpha-D-Glucosamine 1-phosphate <=> CoA + N-Acetyl-alpha-D-glucosamine 1-phosphate (R05332, EC 2.3.1.157). Catalysed by bifunctional UDP-N-acetylglucosamine pyrophosphorylase / glucosamine-1-phosphate N-acetyltransferase: glmU (GDS87_00385).
(4) N-Acetyl-alpha-D-glucosamine 1-phosphate => UDP-N-acetyl-alpha-D-glucosamine. UTP + N-Acetyl-alpha-D-glucosamine 1-phosphate <=> Diphosphate + UDP-N-acetyl-alpha-D-glucosamine (R00416, EC 2.7.7.23). Catalysed by bifunctional UDP-N-acetylglucosamine pyrophosphorylase / glucosamine-1-phosphate N-acetyltransferase: glmU.
(5) UDP-N-acetyl-alpha-D-glucosamine => UDP-N-acetyl-3-(1-carboxyvinyl)-D-glucosamine. Phosphoenolpyruvate + UDP-N-acetyl-alpha-D-glucosamine <=> UDP-N-acetyl-3-(1-carboxyvinyl)-D-glucosamine + Orthophosphate (R00660, EC 2.5.1.7). Catalysed by UDP-N-acetylglucosamine 1-carboxyvinyltransferase: GDS87_02805, murA (GDS87_02975).
(6) UDP-N-acetyl-3-(1-carboxyvinyl)-D-glucosamine => UDP-N-acetylmuramate. UDP-N-acetylmuramate + NAD+ <=> UDP-N-acetyl-3-(1-carboxyvinyl)-D-glucosamine + NADH + H+ (R03191, EC 1.3.1.98). Catalysed by UDP-N-acetylmuramate dehydrogenase: murB (GDS87_22010). Alternatively: UDP-N-acetylmuramate + NADP+ <=> UDP-N-acetyl-3-(1-carboxyvinyl)-D-glucosamine + NADPH + H+ (R03192, EC 1.3.1.98). Catalysed by UDP-N-acetylmuramate dehydrogenase: murB.

UDP-Glc biosynthesis, Glc => UDP-Glc (module M00549, partly present):
(1) alpha-D-Glucose => alpha-D-Glucose 6-phosphate. Reaction R01786 or R02189. No gene is listed for this step.
(2) alpha-D-Glucose 6-phosphate <=> D-Glucose 1-phosphate. D-Glucose 1-phosphate <=> alpha-D-Glucose 6-phosphate (R00959, EC 5.4.2.2). Catalysed by phosphoglucomutase: GDS87_03175.
(3) D-Glucose 1-phosphate <=> UDP-glucose. UTP + D-Glucose 1-phosphate <=> Diphosphate + UDP-glucose (R00289, EC 2.7.7.9). Catalysed by UTP--glucose-1-phosphate uridylyltransferase: galU (GDS87_03160).

Further reactions:
- D-Mannose 1-phosphate <=> GDP-mannose. GTP + D-Mannose 1-phosphate <=> Diphosphate + GDP-mannose (R00885, EC 2.7.7.13). Catalysed by mannose-1-phosphate guanylyltransferase: GDS87_03155.
- UDP-glucose <=> UDP-alpha-D-galactose (R00291, EC 5.1.3.2). Catalysed by UDP-glucose 4-epimerase: galE (GDS87_03165), GDS87_03950.
- D-Glucosamine 6-phosphate => D-Fructose 6-phosphate. D-Glucosamine 6-phosphate + H2O <=> D-Fructose 6-phosphate + Ammonia (R00765, EC 3.5.99.6). Catalysed by glucosamine-6-phosphate deaminase: nagB (GDS87_20430).
- UDP-N-acetyl-alpha-D-glucosamine <=> UDP-N-acetyl-D-mannosamine (R00420, EC 5.1.3.14). Catalysed by UDP-N-acetylglucosamine 2-epimerase (non-hydrolysing): GDS87_02920.
- N-Acetyl-D-glucosamine 6-phosphate => D-Glucosamine 6-phosphate. N-Acetyl-D-glucosamine 6-phosphate + H2O <=> D-Glucosamine 6-phosphate + Acetate (R02059, EC 3.5.1.25). Catalysed by N-acetylglucosamine-6-phosphate deacetylase: nagA (GDS87_16825).
- alpha-D-Glucose 6-phosphate <=> beta-D-Fructose 6-phosphate (R02740, EC 5.3.1.9). Catalysed by glucose-6-phosphate isomerase: GDS87_03170.
- alpha-D-Glucose 6-phosphate <=> D-Fructose 6-phosphate (R13199, EC 5.3.1.9). Catalysed by glucose-6-phosphate isomerase: GDS87_03170.
- D-Glucose 1-phosphate => dTDP-glucose. dTTP + D-Glucose 1-phosphate <=> Diphosphate + dTDP-glucose (R02328, EC 2.7.7.24). Catalysed by glucose-1-phosphate thymidylyltransferase: GDS87_03450.
- D-Fructose => D-Fructose 6-phosphate. ATP + D-Fructose <=> ADP + D-Fructose 6-phosphate (R00760, EC 2.7.1.4). Catalysed by fructokinase: GDS87_00755, GDS87_09095.

Modules complete in this genome:
- UDP-GlcNAc biosynthesis, prokaryotes, Fru-6P => UDP-GlcNAc (M00909)
- UDP-MurNAc biosynthesis, Fru-6P => UDP-MurNAc (M00995)
